Organism: Wenyingzhuangia marina. Proteins placed by automatic annotation (unreviewed entries).

Member: glycine hydroxymethyltransferase (EC 2.1.2.1). Genes: glyA (SAMN05444281_1368, A0A1M5UN94)
  (6R)-5,10-methylene-5,6,7,8-tetrahydrofolate + glycine + H2O = (6S)-5,6,7,8-tetrahydrofolate + L-serine [RHEA:15481]
Member: methenyltetrahydrofolate cyclohydrolase (EC 3.5.4.9); methylenetetrahydrofolate dehydrogenase (NADP(+)) (EC 1.5.1.5). Genes: folD (SAMN05444281_2257, A0A1M5W746)
  (6R)-5,10-methenyltetrahydrofolate + H2O = (6R)-10-formyltetrahydrofolate + H(+) [RHEA:23700]
  (6R)-5,10-methylene-5,6,7,8-tetrahydrofolate + NADP(+) = (6R)-5,10-methenyltetrahydrofolate + NADPH [RHEA:22812]

Pathway: tetrahydrofolate interconversion (one-carbon metabolism) in Wenyingzhuangia marina.
